Organism: Nomascus leucogenys. Proteins placed by automatic annotation (unreviewed entries).

Member: diacylglycerol kinase (ATP) (EC 2.7.1.107). Genes: DGKQ (G1QJN8), DGKH (G1QLQ2), DGKK (G1R9Q2)
  a 1,2-diacyl-sn-glycerol + ATP = a 1,2-diacyl-sn-glycero-3-phosphate + ADP + H(+) [RHEA:10272]
  1,2-di-(9Z-octadecenoyl)-sn-glycerol + ATP = 1,2-di-(9Z-octadecenoyl)-sn-glycero-3-phosphate + ADP + H(+) [RHEA:40327]
Member: diacylglycerol kinase (ATP) (EC 2.7.1.107); ceramide kinase (EC 2.7.1.138); acylglycerol kinase (EC 2.7.1.94). Genes: AGK (G1QPD5)
  a 1,2-diacyl-sn-glycerol + ATP = a 1,2-diacyl-sn-glycero-3-phosphate + ADP + H(+) [RHEA:10272]
  1,2-di-(9Z-octadecenoyl)-sn-glycerol + ATP = 1,2-di-(9Z-octadecenoyl)-sn-glycero-3-phosphate + ADP + H(+) [RHEA:40327]
  an N-acylsphing-4-enine + ATP = an N-acylsphing-4-enine 1-phosphate + ADP + H(+) [RHEA:17929]
  1-hexadecanoyl-sn-glycerol + ATP = 1-hexadecanoyl-sn-glycero-3-phosphate + ADP + H(+) [RHEA:43308]
  N-(hexanoyl)sphing-4-enine + ATP = N-hexanoylsphing-4-enine 1-phosphate + ADP + H(+) [RHEA:43312]
  2-(5Z,8Z,11Z,14Z-eicosatetraenoyl)-glycerol + ATP = 2-(5Z,8Z,11Z,14Z-eicosatetraenoyl)-sn-glycero-3-phosphate + ADP + H(+) [RHEA:43316]
  1-(9Z-octadecenoyl)-sn-glycerol + ATP = 1-(9Z-octadecenoyl)-sn-glycero-3-phosphate + ADP + H(+) [RHEA:41079]
  a 2-acylglycerol + ATP = a 2-acyl-sn-glycerol 3-phosphate + ADP + H(+) [RHEA:39847]
  a 1-acyl-sn-glycerol + ATP = a 1-acyl-sn-glycero-3-phosphate + ADP + H(+) [RHEA:33747]
  1-(5Z,8Z,11Z,14Z-eicosatetraenoyl)-sn-glycerol + ATP = 1-(5Z,8Z,11Z,14Z-eicosatetraenoyl)-sn-glycero-3-phosphate + ADP + H(+) [RHEA:43328]
  a monoacylglycerol + ATP = a monoacyl-sn-glycero-3-phosphate + ADP + H(+) [RHEA:19293]
Member: diacylglycerol kinase (ATP) (EC 2.7.1.107). Genes: DGKZ (A0A2I3GAS0), DGKI (A0A2I3HEH0)
  a 1,2-diacyl-sn-glycerol + ATP = a 1,2-diacyl-sn-glycero-3-phosphate + ADP + H(+) [RHEA:10272]
  1,2-di-(9Z-octadecenoyl)-sn-glycerol + ATP = 1,2-di-(9Z-octadecenoyl)-sn-glycero-3-phosphate + ADP + H(+) [RHEA:40327]
  1-octadecanoyl-2-(5Z,8Z,11Z,14Z-eicosatetraenoyl)-sn-glycerol + ATP = 1-octadecanoyl-2-(5Z,8Z,11Z,14Z-eicosatetraenoyl)-sn-glycero-3-phosphate + ADP + H(+) [RHEA:40323]
Member: diacylglycerol kinase (ATP) (EC 2.7.1.107). Genes: DGKI (A0A2I3GB60)
  a 1,2-diacyl-sn-glycerol + ATP = a 1,2-diacyl-sn-glycero-3-phosphate + ADP + H(+) [RHEA:10272]
  1,2-di-(9Z-octadecenoyl)-sn-glycerol + ATP = 1,2-di-(9Z-octadecenoyl)-sn-glycero-3-phosphate + ADP + H(+) [RHEA:40327]
  1-octadecanoyl-2-(5Z,8Z,11Z,14Z-eicosatetraenoyl)-sn-glycerol + ATP = 1-octadecanoyl-2-(5Z,8Z,11Z,14Z-eicosatetraenoyl)-sn-glycero-3-phosphate + ADP + H(+) [RHEA:40323]
  1-octadecanoyl-2-(9Z,12Z)-octadecadienoyl-sn-glycerol + ATP = 1-octadecanoyl-2-(9Z,12Z-octadecadienoyl)-sn-glycero-3-phosphate + ADP + H(+) [RHEA:40339]
Member: diacylglycerol kinase (ATP) (EC 2.7.1.107). Genes: DGKG (A0A2I3FWB5)
  a 1,2-diacyl-sn-glycerol + ATP = a 1,2-diacyl-sn-glycero-3-phosphate + ADP + H(+) [RHEA:10272]
  1,2-di-(9Z-octadecenoyl)-sn-glycerol + ATP = 1,2-di-(9Z-octadecenoyl)-sn-glycero-3-phosphate + ADP + H(+) [RHEA:40327]
  1-octadecanoyl-2-(5Z,8Z,11Z,14Z-eicosatetraenoyl)-sn-glycerol + ATP = 1-octadecanoyl-2-(5Z,8Z,11Z,14Z-eicosatetraenoyl)-sn-glycero-3-phosphate + ADP + H(+) [RHEA:40323]
  1,2-didecanoyl-sn-glycerol + ATP = 1,2-didecanoyl-sn-glycero-3-phosphate + ADP + H(+) [RHEA:43428]
Member: diacylglycerol kinase (ATP) (EC 2.7.1.107); alkylglycerol kinase (EC 2.7.1.93). Genes: DGKA (G1S754)
  a 1,2-diacyl-sn-glycerol + ATP = a 1,2-diacyl-sn-glycero-3-phosphate + ADP + H(+) [RHEA:10272]
  1,2-di-(9Z-octadecenoyl)-sn-glycerol + ATP = 1,2-di-(9Z-octadecenoyl)-sn-glycero-3-phosphate + ADP + H(+) [RHEA:40327]
  1-octadecanoyl-2-(5Z,8Z,11Z,14Z-eicosatetraenoyl)-sn-glycerol + ATP = 1-octadecanoyl-2-(5Z,8Z,11Z,14Z-eicosatetraenoyl)-sn-glycero-3-phosphate + ADP + H(+) [RHEA:40323]
  1,2-didecanoyl-sn-glycerol + ATP = 1,2-didecanoyl-sn-glycero-3-phosphate + ADP + H(+) [RHEA:43428]
  a 1-O-alkyl-sn-glycerol + ATP = a 1-O-alkyl-sn-glycero-3-phosphate + ADP + H(+) [RHEA:16937]
  1-O-alkyl-2-acyl-sn-glycerol + ATP = 1-O-alkyl-2-acyl-sn-glycero-3-phosphate + ADP + H(+) [RHEA:44072]
  1-O-hexadecyl-2-acetyl-sn-glycerol + ATP = 1-O-hexadecyl-2-acetyl-sn-glycero-3-phosphate + ADP + H(+) [RHEA:41676]
  1-O-hexadecyl-sn-glycerol + ATP = 1-O-hexadecyl-sn-glycero-3-phosphate + ADP + H(+) [RHEA:41672]
  1-O-hexadecyl-2-(5Z,8Z,11Z,14Z-eicosatetraenoyl)-sn-glycerol + ATP = 1-O-hexadecyl-2-(5Z,8Z,11Z,14Z-eicosatetraenoyl)-sn-glycero-3-phosphate + ADP + H(+) [RHEA:40403]
  1-hexadecanoyl-2-(9Z-octadecenoyl)-sn-glycerol + ATP = 1-hexadecanoyl-2-(9Z-octadecenoyl)-sn-glycero-3-phosphate + ADP + H(+) [RHEA:43416]
  1-O-hexadecyl-2-(9Z-octadecenoyl)-sn-glycerol + ATP = 1-O-hexadecyl-2-(9Z-octadecenoyl)-sn-glycero-3-phosphate + ADP + H(+) [RHEA:40407]
  1,2-dihexadecanoyl-sn-glycerol + ATP = 1,2-dihexadecanoyl-sn-glycero-3-phosphate + ADP + H(+) [RHEA:63324]
  2-(9Z-octadecenoyl)-glycerol + ATP = 2-(9Z-octadecenoyl)-sn-glycero-3-phosphate + ADP + H(+) [RHEA:63328]
Member: diacylglycerol kinase (ATP) (EC 2.7.1.107). Genes: DGKG (G1R446), DGKB (G1S2U8)
  a 1,2-diacyl-sn-glycerol + ATP = a 1,2-diacyl-sn-glycero-3-phosphate + ADP + H(+) [RHEA:10272]
  1,2-di-(9Z-octadecenoyl)-sn-glycerol + ATP = 1,2-di-(9Z-octadecenoyl)-sn-glycero-3-phosphate + ADP + H(+) [RHEA:40327]
  1-octadecanoyl-2-(5Z,8Z,11Z,14Z-eicosatetraenoyl)-sn-glycerol + ATP = 1-octadecanoyl-2-(5Z,8Z,11Z,14Z-eicosatetraenoyl)-sn-glycero-3-phosphate + ADP + H(+) [RHEA:40323]
  1,2-didecanoyl-sn-glycerol + ATP = 1,2-didecanoyl-sn-glycero-3-phosphate + ADP + H(+) [RHEA:43428]
  1-octadecanoyl-2-(9Z,12Z)-octadecadienoyl-sn-glycerol + ATP = 1-octadecanoyl-2-(9Z,12Z-octadecadienoyl)-sn-glycero-3-phosphate + ADP + H(+) [RHEA:40339]
Member: diacylglycerol kinase (ATP) (EC 2.7.1.107); alkylglycerol kinase (EC 2.7.1.93). Genes: DGKA (A0A2I3GB29)
  a 1,2-diacyl-sn-glycerol + ATP = a 1,2-diacyl-sn-glycero-3-phosphate + ADP + H(+) [RHEA:10272]
  1,2-di-(9Z-octadecenoyl)-sn-glycerol + ATP = 1,2-di-(9Z-octadecenoyl)-sn-glycero-3-phosphate + ADP + H(+) [RHEA:40327]
  1-octadecanoyl-2-(5Z,8Z,11Z,14Z-eicosatetraenoyl)-sn-glycerol + ATP = 1-octadecanoyl-2-(5Z,8Z,11Z,14Z-eicosatetraenoyl)-sn-glycero-3-phosphate + ADP + H(+) [RHEA:40323]
  1,2-didecanoyl-sn-glycerol + ATP = 1,2-didecanoyl-sn-glycero-3-phosphate + ADP + H(+) [RHEA:43428]
  1-O-alkyl-2-acyl-sn-glycerol + ATP = 1-O-alkyl-2-acyl-sn-glycero-3-phosphate + ADP + H(+) [RHEA:44072]
  1-O-hexadecyl-2-acetyl-sn-glycerol + ATP = 1-O-hexadecyl-2-acetyl-sn-glycero-3-phosphate + ADP + H(+) [RHEA:41676]
  1-O-hexadecyl-sn-glycerol + ATP = 1-O-hexadecyl-sn-glycero-3-phosphate + ADP + H(+) [RHEA:41672]
  a 1-O-alkyl-sn-glycerol + ATP = a 1-O-alkyl-sn-glycero-3-phosphate + ADP + H(+) [RHEA:16937]
  1-O-hexadecyl-2-(5Z,8Z,11Z,14Z-eicosatetraenoyl)-sn-glycerol + ATP = 1-O-hexadecyl-2-(5Z,8Z,11Z,14Z-eicosatetraenoyl)-sn-glycero-3-phosphate + ADP + H(+) [RHEA:40403]
  1-hexadecanoyl-2-(9Z-octadecenoyl)-sn-glycerol + ATP = 1-hexadecanoyl-2-(9Z-octadecenoyl)-sn-glycero-3-phosphate + ADP + H(+) [RHEA:43416]
  1-O-hexadecyl-2-(9Z-octadecenoyl)-sn-glycerol + ATP = 1-O-hexadecyl-2-(9Z-octadecenoyl)-sn-glycero-3-phosphate + ADP + H(+) [RHEA:40407]
  1,2-dihexadecanoyl-sn-glycerol + ATP = 1,2-dihexadecanoyl-sn-glycero-3-phosphate + ADP + H(+) [RHEA:63324]
  2-(9Z-octadecenoyl)-glycerol + ATP = 2-(9Z-octadecenoyl)-sn-glycero-3-phosphate + ADP + H(+) [RHEA:63328]
Member: diacylglycerol kinase (ATP) (EC 2.7.1.107); ceramide kinase (EC 2.7.1.138); acylglycerol kinase (EC 2.7.1.94). Genes: AGK (A0A2I3H099)
  a 1,2-diacyl-sn-glycerol + ATP = a 1,2-diacyl-sn-glycero-3-phosphate + ADP + H(+) [RHEA:10272]
  1,2-di-(9Z-octadecenoyl)-sn-glycerol + ATP = 1,2-di-(9Z-octadecenoyl)-sn-glycero-3-phosphate + ADP + H(+) [RHEA:40327]
  1-(9Z-octadecenoyl)-sn-glycerol + ATP = 1-(9Z-octadecenoyl)-sn-glycero-3-phosphate + ADP + H(+) [RHEA:41079]
  a 2-acylglycerol + ATP = a 2-acyl-sn-glycerol 3-phosphate + ADP + H(+) [RHEA:39847]
  1-hexadecanoyl-sn-glycerol + ATP = 1-hexadecanoyl-sn-glycero-3-phosphate + ADP + H(+) [RHEA:43308]
  N-(hexanoyl)sphing-4-enine + ATP = N-hexanoylsphing-4-enine 1-phosphate + ADP + H(+) [RHEA:43312]
  2-(5Z,8Z,11Z,14Z-eicosatetraenoyl)-glycerol + ATP = 2-(5Z,8Z,11Z,14Z-eicosatetraenoyl)-sn-glycero-3-phosphate + ADP + H(+) [RHEA:43316]
  an N-acylsphing-4-enine + ATP = an N-acylsphing-4-enine 1-phosphate + ADP + H(+) [RHEA:17929]
  a 1-acyl-sn-glycerol + ATP = a 1-acyl-sn-glycero-3-phosphate + ADP + H(+) [RHEA:33747]
  1-(5Z,8Z,11Z,14Z-eicosatetraenoyl)-sn-glycerol + ATP = 1-(5Z,8Z,11Z,14Z-eicosatetraenoyl)-sn-glycero-3-phosphate + ADP + H(+) [RHEA:43328]
  a monoacylglycerol + ATP = a monoacyl-sn-glycero-3-phosphate + ADP + H(+) [RHEA:19293]
Member: diacylglycerol kinase (ATP) (EC 2.7.1.107). Genes: DGKD (G1RAD9), DGKH (A0A2I3FS69)
  1,2-di-(9Z-octadecenoyl)-sn-glycerol + ATP = 1,2-di-(9Z-octadecenoyl)-sn-glycero-3-phosphate + ADP + H(+) [RHEA:40327]
  a 1,2-diacyl-sn-glycerol + ATP = a 1,2-diacyl-sn-glycero-3-phosphate + ADP + H(+) [RHEA:10272]
Member: diacylglycerol kinase (ATP) (EC 2.7.1.107); ceramide kinase (EC 2.7.1.138); acylglycerol kinase (EC 2.7.1.94). Genes: AGK (A0A2I3H760)
  1,2-di-(9Z-octadecenoyl)-sn-glycerol + ATP = 1,2-di-(9Z-octadecenoyl)-sn-glycero-3-phosphate + ADP + H(+) [RHEA:40327]
  a 1,2-diacyl-sn-glycerol + ATP = a 1,2-diacyl-sn-glycero-3-phosphate + ADP + H(+) [RHEA:10272]
  an N-acylsphing-4-enine + ATP = an N-acylsphing-4-enine 1-phosphate + ADP + H(+) [RHEA:17929]
  a monoacylglycerol + ATP = a monoacyl-sn-glycero-3-phosphate + ADP + H(+) [RHEA:19293]
  a 2-acylglycerol + ATP = a 2-acyl-sn-glycerol 3-phosphate + ADP + H(+) [RHEA:39847]
  a 1-acyl-sn-glycerol + ATP = a 1-acyl-sn-glycero-3-phosphate + ADP + H(+) [RHEA:33747]
  1-(5Z,8Z,11Z,14Z-eicosatetraenoyl)-sn-glycerol + ATP = 1-(5Z,8Z,11Z,14Z-eicosatetraenoyl)-sn-glycero-3-phosphate + ADP + H(+) [RHEA:43328]
  1-(9Z-octadecenoyl)-sn-glycerol + ATP = 1-(9Z-octadecenoyl)-sn-glycero-3-phosphate + ADP + H(+) [RHEA:41079]
  1-hexadecanoyl-sn-glycerol + ATP = 1-hexadecanoyl-sn-glycero-3-phosphate + ADP + H(+) [RHEA:43308]
  N-(hexanoyl)sphing-4-enine + ATP = N-hexanoylsphing-4-enine 1-phosphate + ADP + H(+) [RHEA:43312]
  2-(5Z,8Z,11Z,14Z-eicosatetraenoyl)-glycerol + ATP = 2-(5Z,8Z,11Z,14Z-eicosatetraenoyl)-sn-glycero-3-phosphate + ADP + H(+) [RHEA:43316]
Member: diacylglycerol kinase (ATP) (EC 2.7.1.107). Genes: DGKE (G1R985), DGKZ (G1RUT5), DGKI (A0A2I3GY79)
  1,2-di-(9Z-octadecenoyl)-sn-glycerol + ATP = 1,2-di-(9Z-octadecenoyl)-sn-glycero-3-phosphate + ADP + H(+) [RHEA:40327]
  a 1,2-diacyl-sn-glycerol + ATP = a 1,2-diacyl-sn-glycero-3-phosphate + ADP + H(+) [RHEA:10272]
  1-octadecanoyl-2-(5Z,8Z,11Z,14Z-eicosatetraenoyl)-sn-glycerol + ATP = 1-octadecanoyl-2-(5Z,8Z,11Z,14Z-eicosatetraenoyl)-sn-glycero-3-phosphate + ADP + H(+) [RHEA:40323]
Member: diacylglycerol kinase (ATP) (EC 2.7.1.107). Genes: DGKI (G1RTJ1)
  1,2-di-(9Z-octadecenoyl)-sn-glycerol + ATP = 1,2-di-(9Z-octadecenoyl)-sn-glycero-3-phosphate + ADP + H(+) [RHEA:40327]
  a 1,2-diacyl-sn-glycerol + ATP = a 1,2-diacyl-sn-glycero-3-phosphate + ADP + H(+) [RHEA:10272]
  1-octadecanoyl-2-(5Z,8Z,11Z,14Z-eicosatetraenoyl)-sn-glycerol + ATP = 1-octadecanoyl-2-(5Z,8Z,11Z,14Z-eicosatetraenoyl)-sn-glycero-3-phosphate + ADP + H(+) [RHEA:40323]
  1-octadecanoyl-2-(9Z,12Z)-octadecadienoyl-sn-glycerol + ATP = 1-octadecanoyl-2-(9Z,12Z-octadecadienoyl)-sn-glycero-3-phosphate + ADP + H(+) [RHEA:40339]
Member: diacylglycerol kinase (ATP) (EC 2.7.1.107). Genes: DGKB (A0A2I3G9Q7)
  1,2-di-(9Z-octadecenoyl)-sn-glycerol + ATP = 1,2-di-(9Z-octadecenoyl)-sn-glycero-3-phosphate + ADP + H(+) [RHEA:40327]
  a 1,2-diacyl-sn-glycerol + ATP = a 1,2-diacyl-sn-glycero-3-phosphate + ADP + H(+) [RHEA:10272]
  1-octadecanoyl-2-(5Z,8Z,11Z,14Z-eicosatetraenoyl)-sn-glycerol + ATP = 1-octadecanoyl-2-(5Z,8Z,11Z,14Z-eicosatetraenoyl)-sn-glycero-3-phosphate + ADP + H(+) [RHEA:40323]
  1,2-didecanoyl-sn-glycerol + ATP = 1,2-didecanoyl-sn-glycero-3-phosphate + ADP + H(+) [RHEA:43428]
  1-octadecanoyl-2-(9Z,12Z)-octadecadienoyl-sn-glycerol + ATP = 1-octadecanoyl-2-(9Z,12Z-octadecadienoyl)-sn-glycero-3-phosphate + ADP + H(+) [RHEA:40339]
Member: diacylglycerol kinase (ATP) (EC 2.7.1.107); alkylglycerol kinase (EC 2.7.1.93). Genes: DGKA (A0A2I3GCI4)
  1,2-di-(9Z-octadecenoyl)-sn-glycerol + ATP = 1,2-di-(9Z-octadecenoyl)-sn-glycero-3-phosphate + ADP + H(+) [RHEA:40327]
  a 1,2-diacyl-sn-glycerol + ATP = a 1,2-diacyl-sn-glycero-3-phosphate + ADP + H(+) [RHEA:10272]
  1-octadecanoyl-2-(5Z,8Z,11Z,14Z-eicosatetraenoyl)-sn-glycerol + ATP = 1-octadecanoyl-2-(5Z,8Z,11Z,14Z-eicosatetraenoyl)-sn-glycero-3-phosphate + ADP + H(+) [RHEA:40323]
  1,2-didecanoyl-sn-glycerol + ATP = 1,2-didecanoyl-sn-glycero-3-phosphate + ADP + H(+) [RHEA:43428]
  1-O-hexadecyl-sn-glycerol + ATP = 1-O-hexadecyl-sn-glycero-3-phosphate + ADP + H(+) [RHEA:41672]
  1-O-hexadecyl-2-acetyl-sn-glycerol + ATP = 1-O-hexadecyl-2-acetyl-sn-glycero-3-phosphate + ADP + H(+) [RHEA:41676]
  1-O-alkyl-2-acyl-sn-glycerol + ATP = 1-O-alkyl-2-acyl-sn-glycero-3-phosphate + ADP + H(+) [RHEA:44072]
  a 1-O-alkyl-sn-glycerol + ATP = a 1-O-alkyl-sn-glycero-3-phosphate + ADP + H(+) [RHEA:16937]
  1-O-hexadecyl-2-(9Z-octadecenoyl)-sn-glycerol + ATP = 1-O-hexadecyl-2-(9Z-octadecenoyl)-sn-glycero-3-phosphate + ADP + H(+) [RHEA:40407]
  1-O-hexadecyl-2-(5Z,8Z,11Z,14Z-eicosatetraenoyl)-sn-glycerol + ATP = 1-O-hexadecyl-2-(5Z,8Z,11Z,14Z-eicosatetraenoyl)-sn-glycero-3-phosphate + ADP + H(+) [RHEA:40403]
  1-hexadecanoyl-2-(9Z-octadecenoyl)-sn-glycerol + ATP = 1-hexadecanoyl-2-(9Z-octadecenoyl)-sn-glycero-3-phosphate + ADP + H(+) [RHEA:43416]
  2-(9Z-octadecenoyl)-glycerol + ATP = 2-(9Z-octadecenoyl)-sn-glycero-3-phosphate + ADP + H(+) [RHEA:63328]
  1,2-dihexadecanoyl-sn-glycerol + ATP = 1,2-dihexadecanoyl-sn-glycero-3-phosphate + ADP + H(+) [RHEA:63324]
Member: acylglycerol kinase (EC 2.7.1.94); ceramide kinase (EC 2.7.1.138). Genes: ENSNLEG00000031013.1 (A0A2I3G1V2)
  1-hexadecanoyl-sn-glycerol + ATP = 1-hexadecanoyl-sn-glycero-3-phosphate + ADP + H(+) [RHEA:43308]
  N-(hexanoyl)sphing-4-enine + ATP = N-hexanoylsphing-4-enine 1-phosphate + ADP + H(+) [RHEA:43312]
  2-(5Z,8Z,11Z,14Z-eicosatetraenoyl)-glycerol + ATP = 2-(5Z,8Z,11Z,14Z-eicosatetraenoyl)-sn-glycero-3-phosphate + ADP + H(+) [RHEA:43316]
  a 2-acylglycerol + ATP = a 2-acyl-sn-glycerol 3-phosphate + ADP + H(+) [RHEA:39847]
  a monoacylglycerol + ATP = a monoacyl-sn-glycero-3-phosphate + ADP + H(+) [RHEA:19293]
  1-(9Z-octadecenoyl)-sn-glycerol + ATP = 1-(9Z-octadecenoyl)-sn-glycero-3-phosphate + ADP + H(+) [RHEA:41079]
  an N-acylsphing-4-enine + ATP = an N-acylsphing-4-enine 1-phosphate + ADP + H(+) [RHEA:17929]
  a 1-acyl-sn-glycerol + ATP = a 1-acyl-sn-glycero-3-phosphate + ADP + H(+) [RHEA:33747]
  1-(5Z,8Z,11Z,14Z-eicosatetraenoyl)-sn-glycerol + ATP = 1-(5Z,8Z,11Z,14Z-eicosatetraenoyl)-sn-glycero-3-phosphate + ADP + H(+) [RHEA:43328]
Other members. Genes: ENSNLEG00000031013.1 (A0A2I3FUU3)

Pathway: glycerolipid metabolism (lipid metabolism) in Nomascus leucogenys.
